PpGpp biosynthesis in Schaedlerella arabinosiphila

Class: Purine metabolism. Proteins placed by automatic annotation (unreviewed entries).

Sub-pathway: ppGpp from GTP
Step 1 of 2: GTP diphosphokinase (EC 2.7.6.5). Genes: EBB54_08145 (A0A3R8JTK9)
  GTP + ATP = guanosine 3'-diphosphate 5'-triphosphate + AMP [RHEA:22088]

Not placed at a step:
Other members. Genes: EBB54_00910 (A0A3R8KRF9), EBB54_16355 (A0A426DJ88)
